L-proline biosynthesis in Treponema peruense

Class: Amino-acid biosynthesis. Proteins placed by automatic annotation (unreviewed entries).

Sub-pathway: L-glutamate 5-semialdehyde from L-glutamate
Step 1 of 2: glutamate 5-kinase (EC 2.7.2.11). Genes: proB (IWA51_00290, A0A7T3V543)
  L-glutamate + ATP = L-glutamyl 5-phosphate + ADP [RHEA:14877]
Step 2 of 2: glutamate-5-semialdehyde dehydrogenase (EC 1.2.1.41). Genes: proA (IWA51_00295, A0A7T3RDI2)
  L-glutamate 5-semialdehyde + phosphate + NADP(+) = L-glutamyl 5-phosphate + NADPH + H(+) [RHEA:19541]

Sub-pathway: L-proline from L-glutamate 5-semialdehyde
Step 1 of 1: pyrroline-5-carboxylate reductase (EC 1.5.1.2). Genes: proC (IWA51_00285, A0A7T3V4Y5)
  L-proline + NAD(+) = (S)-1-pyrroline-5-carboxylate + NADH + 2 H(+) [RHEA:14105]
  L-proline + NADP(+) = (S)-1-pyrroline-5-carboxylate + NADPH + 2 H(+) [RHEA:14109]
